MapMan bin: Lipid metabolism > glycerolipid metabolism > glycerolipid degradation > phospholipase activities > phospholipase A2 activities > phospholipase A2 (pPLA2-II)
Species: Oryza sativa Japonica Group
Database: MapMan bin assignment (MapMan store resource 541)
Identifier: 5.2.10.2.2.3
Parent bin: Lipid metabolism > glycerolipid metabolism > glycerolipid degradation > phospholipase activities > phospholipase A2 activities

Genes assigned to this bin (10):
- LOC107275620 (patatin-like protein 1)
- LOC4325111 (patatin-like protein 2)
- LOC4333030 (patatin-like protein 1)
- LOC4345425 (patatin-like protein 2)
- LOC4345831 (patatin-like protein 2)
- LOC4345832 (patatin-like protein 2)
- LOC4345833 (patatin-like protein 2)
- LOC4347298 (patatin-like protein 2)
- LOC4350912 (patatin-like protein 1)
- LOC9270993 (patatin-like protein 1)
